Riboflavin metabolism - Rodentibacter abscessus
KEGG pathway rabs00740
Organism: Rodentibacter abscessus (Prokaryotes > Bacteria > other Gammaproteobacteria > Rodentibacter)
Derived from the reference map by orthology, which does not show that the pathway is active here.
Only part of this genome's gene assignments is listed here.
Class: Metabolism > Metabolism of cofactors and vitamins

[Riboflavin biosynthesis, plants and bacteria, GTP => riboflavin/FMN/FAD (module M00125, complete in this genome)]
1) GTP => 2,5-Diamino-6-(5-phospho-D-ribosylamino)pyrimidin-4(3H)-one. GTP + 4 H2O <=> Formate + 2,5-Diamino-6-(5-phospho-D-ribosylamino)pyrimidin-4(3H)-one + 2 Orthophosphate (R00425, EC 3.5.4.25). Catalysed by GTP cyclohydrolase II: ribA (THUN1654_01730).
2) 2,5-Diamino-6-(5-phospho-D-ribosylamino)pyrimidin-4(3H)-one => 5-Amino-6-(5'-phosphoribosylamino)uracil. 2,5-Diamino-6-(5-phospho-D-ribosylamino)pyrimidin-4(3H)-one + H2O <=> 5-Amino-6-(5'-phosphoribosylamino)uracil + Ammonia (R03459, EC 3.5.4.26). Catalysed by diaminohydroxyphosphoribosylaminopyrimidine deaminase / 5-amino-6-(5-phosphoribosylamino)uracil reductase: ribD (THUN1654_04050).
3) 5-Amino-6-(5'-phosphoribosylamino)uracil => 5-Amino-6-(5'-phospho-D-ribitylamino)uracil. 5-Amino-6-(5'-phospho-D-ribitylamino)uracil + NADP+ <=> 5-Amino-6-(5'-phosphoribosylamino)uracil + NADPH + H+ (R03458, EC 1.1.1.193). Catalysed by diaminohydroxyphosphoribosylaminopyrimidine deaminase / 5-amino-6-(5-phosphoribosylamino)uracil reductase: ribD.
4) 5-Amino-6-(5'-phospho-D-ribitylamino)uracil => 5-Amino-6-(1-D-ribitylamino)uracil. 5-Amino-6-(5'-phospho-D-ribitylamino)uracil + H2O <=> 5-Amino-6-(1-D-ribitylamino)uracil + Orthophosphate (R07280, EC 3.1.3.104). Catalysed by FMN hydrolase / 5-amino-6-(5-phospho-D-ribitylamino)uracil phosphatase: yigB (THUN1654_11080).
5) New starting compound: D-Ribulose 5-phosphate => L-3,4-Dihydroxybutan-2-one 4-phosphate. D-Ribulose 5-phosphate <=> L-3,4-Dihydroxybutan-2-one 4-phosphate + Formate (R07281, EC 4.1.99.12). Catalysed by 3,4-dihydroxy 2-butanone 4-phosphate synthase: ribB (THUN1654_19020).
6) 5-Amino-6-(1-D-ribitylamino)uracil + L-3,4-Dihydroxybutan-2-one 4-phosphate => 6,7-Dimethyl-8-(D-ribityl)lumazine. 5-Amino-6-(1-D-ribitylamino)uracil + L-3,4-Dihydroxybutan-2-one 4-phosphate <=> 6,7-Dimethyl-8-(D-ribityl)lumazine + 2 H2O + Orthophosphate (R04457, EC 2.5.1.78). Catalysed by 6,7-dimethyl-8-ribityllumazine synthase: ribE_1 (THUN1654_06170).
7) 6,7-Dimethyl-8-(D-ribityl)lumazine => Riboflavin. 2 6,7-Dimethyl-8-(D-ribityl)lumazine <=> Riboflavin + 5-Amino-6-(1-D-ribitylamino)uracil (R00066, EC 2.5.1.9). Catalysed by riboflavin synthase: ribE_2 (THUN1654_07660).
8) Riboflavin => FMN. Reaction R00549.
9) FMN => FAD. Reaction R00161.

[Further reactions]
* FMN => Riboflavin. FMN + H2O <=> Riboflavin + Orthophosphate (R00548, EC 3.1.3.102). Catalysed by FMN hydrolase / 5-amino-6-(5-phospho-D-ribitylamino)uracil phosphatase: yigB.
* Dimethylallyl diphosphate => Dimethylallyl phosphate. Dimethylallyl diphosphate + H2O <=> Dimethylallyl phosphate + Orthophosphate (R12896, EC 3.6.1.-). Catalysed by ADP-ribose diphosphatase: nudF (THUN1654_03010).

[Modules complete in this genome]
* Riboflavin biosynthesis, plants and bacteria, GTP => riboflavin/FMN/FAD (M00125)
